One subsystem of EMBL GEMs Corynebacterium pilosum DSM 20521, a genome-scale metabolic model of Corynebacterium pilosum DSM 20521: 4 reactions and 3 genes.
The model file names no subsystems; reactions are grouped by the subsystem or pathway that their identifiers have in BiGG, VMH, KEGG or MetaCyc, so a group may be only a fragment of its pathway.

- Fumarate + Menaquinol 6 → Succinate + Menaquinone 6 in the cytosol. FRD5 (EC 1.3.99.1), no gene assigned.
- ATP + Bicarbonate + Pyruvate → ADP + H+ + Oxaloacetate + Phosphate in the cytosol. Pyruvate carboxylase (EC 6.4.1.1), encoded by WP_018582603.1 or WP_026254296.1.
- NAD+ + Dihydrolipoamide → H+ + NADH + Lipoamide in the cytosol. Pyruvate dehydrogenase (dihydrolipoamide dehydrogenase) reversible (EC 1.8.1.4), encoded by WP_018581509.1.
- 2-Oxoglutarate + H+ + Lipoamide ⇌ CO2 + S Succinyldihydrolipoamide in the cytosol. Oxoglutarate dehydrogenase (lipoamide) (EC 1.2.4.2), no gene assigned.

Subsystem: TCA cycle